Pathway: Monobactam biosynthesis - Marisediminicola antarctica
KEGG pathway mant00261
Organism: Marisediminicola antarctica (Prokaryotes > Bacteria > Actinomycetota > Marisediminicola)
Genes are placed on KEGG's reference pathway by orthology. The organism may not use every step.
Class: Metabolism > Biosynthesis of other secondary metabolites

Reactions:
- L-Aspartate => 4-Phospho-L-aspartate. ATP + L-Aspartate <=> ADP + 4-Phospho-L-aspartate (R00480, EC 2.7.2.4). Catalysed by aspartate kinase: BHD05_00465.
- Pyruvate + L-Aspartate 4-semialdehyde => (2S,4S)-4-Hydroxy-2,3,4,5-tetrahydrodipicolinate. L-Aspartate 4-semialdehyde + Pyruvate <=> (2S,4S)-4-Hydroxy-2,3,4,5-tetrahydrodipicolinate + H2O (R10147, EC 4.3.3.7). Catalysed by 4-hydroxy-tetrahydrodipicolinate synthase: BHD05_13110.
- (2S,4S)-4-Hydroxy-2,3,4,5-tetrahydrodipicolinate => 2,3,4,5-Tetrahydrodipicolinate. 2,3,4,5-Tetrahydrodipicolinate + NAD+ + H2O <=> (2S,4S)-4-Hydroxy-2,3,4,5-tetrahydrodipicolinate + NADH + H+ (R04198, EC 1.17.1.8). Catalysed by 4-hydroxy-tetrahydrodipicolinate reductase: BHD05_13145.
- (2S,4S)-4-Hydroxy-2,3,4,5-tetrahydrodipicolinate => 2,3,4,5-Tetrahydrodipicolinate. 2,3,4,5-Tetrahydrodipicolinate + NADP+ + H2O <=> (2S,4S)-4-Hydroxy-2,3,4,5-tetrahydrodipicolinate + NADPH + H+ (R04199, EC 1.17.1.8). Catalysed by 4-hydroxy-tetrahydrodipicolinate reductase: BHD05_13145.

Other genes on the map:
- BHD05_00460: aspartate-semialdehyde dehydrogenase [K00133; EC 1.2.1.11]
